Organism: Pseudomonas cavernae. Proteins placed by automatic annotation (unreviewed entries).

Sub-pathway: UMP from uracil
Step 1 of 1: uracil phosphoribosyltransferase (EC 2.4.2.9). Genes: upp (D3880_04745, A0A385Z2D5)
  UMP + diphosphate = 5-phospho-alpha-D-ribose 1-diphosphate + uracil [RHEA:13017]

Pathway: UMP biosynthesis via salvage pathway (pyrimidine metabolism) in Pseudomonas cavernae.
